AGORA2 Bacillus subtilis subsp spizizenii ATCC 6633: ROS detoxification
Organism: Bacillus subtilis subsp spizizenii ATCC 6633
3 reactions and 10 genes.

1. Superoxide Dismutase, EC 1.15.1.1
   2 H+ + 2 superoxide → Hydrogen peroxide + O2  (cytosol)
   Genes: BSU6633_RS00875 or BSU6633_RS14790 or BSU6633_RS14825

2. hydrogen peroxide reductase (thioredoxin), EC 1.11.1.7
   Hydrogen peroxide + Reduced thioredoxin → 2 H2O + Oxidized thioredoxin  (cytosol)
   Genes: BSU6633_RS08735 or BSU6633_RS03400 or BSU6633_RS09370 or BSU6633_RS03010

3. Hydrogen-Peroxide:Hydrogen-Peroxide Oxidoreductase Ec:1.11.1.6
   2 Hydrogen peroxide → 2 H2O + O2  (cytosol)
   Genes: BSU6633_RS18035 or BSU6633_RS05895 or BSU6633_RS18245